Organism: Lacimicrobium alkaliphilum. Proteins placed by automatic annotation (unreviewed entries).

Sub-pathway: L-kynurenine from L-tryptophan
Step 1 of 2: tryptophan 2,3-dioxygenase (EC 1.13.11.11). Genes: kynA (AT746_05850, A0A0U3AGM2)
  L-tryptophan + O2 = N-formyl-L-kynurenine [RHEA:24536]

Pathway: L-tryptophan degradation via kynurenine pathway (amino-acid degradation) in Lacimicrobium alkaliphilum.
